A KEGG organism pathway
Organism: Weissella coleopterorum (Prokaryotes > Bacteria > Bacilli > Weissella)
Genes are placed on KEGG's reference pathway by orthology. The organism may not use every step.

Genes
* eno (G7084_06730): phosphopyruvate hydratase [K01689; EC 4.2.1.11]
* rnr (G7084_07050): ribonuclease R [K12573; EC 3.1.13.1]
* G7084_02340: DEAD/DEAH box helicase [K05592; EC 5.6.2.7]
* G7084_05550: ATP-dependent DNA helicase RecQ [K03654; EC 5.6.2.4]
* rny (G7084_06975): ribonuclease Y [K18682; EC 3.1.-.-]
* G7084_04735: ribonuclease J [K12574; EC 3.1.-.-]
* G7084_06250: ribonuclease J [K12574; EC 3.1.-.-]
* G7084_02485: hydrolase [K12574; EC 3.1.-.-]
* dnaK (G7084_05355): molecular chaperone DnaK [K04043]
* groL (G7084_06575): chaperonin GroEL [K04077; EC 5.6.1.7]

This pathway is RNA degradation - Weissella coleopterorum.
KEGG pathway wco03018
Class: Genetic Information Processing > Folding, sorting and degradation

The correct processing, quality control and turnover of cellular RNA molecules are critical to many aspects in the expression of genetic information. In eukaryotes, two major pathways of mRNA decay exist and both pathways are initiated by poly(A) shortening of the mRNA. In the 5' to 3' pathway, this is followed by decapping which then permits the 5' to 3' exonucleolytic degradation of transcripts. In the 3' to 5' pathway, the exosome, a large multisubunit complex, plays a key role. The exosome exists in archaeal cells, too. In bacteria, endoribonuclease E, a key enzyme involved in RNA decay and processing, organizes a protein complex called degradosome. RNase E or R interacts with the phosphate-dependent exoribonuclease polynucleotide phosphorylase, DEAD-box helicases, and additional factors in the RNA-degrading complex.
